Protein modification > phosphorylation > TKL protein kinase superfamily > protein kinase (LRR-V)
Citrus clementina, MapMan bin assignment (PLAZA 5.0)

Identifier: 18.4.1.5
Parent bin: Protein modification > phosphorylation > TKL protein kinase superfamily

Genes assigned to this bin (6):
Ciclev10014768m.g, LOC18035711, LOC18039654, LOC18043191, LOC18050698, LOC18052563
